KBase model GCF_000024465.1: Pantothenate and CoA biosynthesis
Organism: Puniceispirillum marinum (SeqCode)
11 reactions and 12 genes.
The model file names no subsystems; reactions are grouped by the subsystem or pathway that their identifiers have in BiGG, VMH, KEGG or MetaCyc, so a group may be only a fragment of its pathway.

1. CoA:apo-[acyl-carrier-protein] pantetheinephosphotransferase (rxn06023_c0), EC 2.7.8.-, 2.7.8.7
   CoA + apo-ACP <-> Adenosine 3-5-bisphosphate + ACP  (cytosol)
   Genes: SAR116_RS02750

2. ATP:pantothenate 4'-phosphotransferase (rxn12510_c0), EC 2.7.1.33
   ATP + PAN <-> ADP + H+ + 4-phosphopantothenate  (cytosol)
   Genes: SAR116_RS00785

3. (R)-4'-Phosphopantothenate:L-cysteine ligase (rxn09177_c0), EC 6.3.2.5
   CTP + L-Cysteine + 4-phosphopantothenate -> PPi + CMP + 2 H+ + (R)-4'-Phosphopantothenoyl-L-cysteine  (cytosol)
   Genes: SAR116_RS08090

4. N-[(R)-4'-Phosphopantothenoyl]-L-cysteine carboxy-lyase (rxn02341_c0), EC 4.1.1.36
   H+ + (R)-4'-Phosphopantothenoyl-L-cysteine -> CO2 + Phosphopantetheine  (cytosol)
   Genes: SAR116_RS08090

5. ATP:pantetheine-4'-phosphate adenylyltransferase (rxn02175_c0), EC 2.7.7.3
   ATP + Phosphopantetheine <-> PPi + Dephospho-CoA  (cytosol)
   Genes: SAR116_RS02060

6. ATP:dephospho-CoA 3'-phosphotransferase (rxn00100_c0), EC 2.7.1.24
   ATP + Dephospho-CoA -> ADP + CoA + H+  (cytosol)
   Genes: SAR116_RS08455

7. (R)-4'-Phosphopantothenate:L-cysteine ligase (rxn12512_c0), EC 6.3.2.5, 6.3.2.51
   ATP + L-Cysteine + 4-phosphopantothenate -> PPi + AMP + 2 H+ + (R)-4'-Phosphopantothenoyl-L-cysteine  (cytosol)
   Genes: SAR116_RS08090

8. (R)-Pantoate:NADP+ 2-oxidoreductase (rxn01790_c0), EC 1.1.1.169
   NADP + Pantoate <-> NADPH + H+ + 2-Dehydropantoate  (cytosol)
   Genes: SAR116_RS03660 or (SAR116_RS01350 and SAR116_RS06175 and SAR116_RS04700)

9. 5,10-Methylenetetrahydrofolate:3-methyl-2-oxobutanoate hydroxymethyltransferase (rxn00912_c0), EC 2.1.2.11
   H2O + 3-Methyl-2-oxobutanoate + 5-10-Methylenetetrahydrofolate <-> Tetrahydrofolate + 2-Dehydropantoate  (cytosol)
   Genes: SAR116_RS10830 and SAR116_RS06935

10. 2,3-Dihydroxy-3-methylbutanoate:NADP+ oxidoreductase (isomerizing) (rxn02186_c0), EC 1.1.1.86
   NADPH + H+ + ALCTT <-> NADP + 2,3-Dihydroxy-isovalerate  (cytosol)
   Genes: SAR116_RS03660

11. 2,3-Dihydroxy-3-methylbutanoate hydro-lyase (rxn00898_c0), EC 4.2.1.9
   2,3-Dihydroxy-isovalerate -> H2O + 3-Methyl-2-oxobutanoate  (cytosol)
   Genes: SAR116_RS02195